Coenzyme metabolism > tetrahydrofolate metabolism > folyl-polyglutamate synthetase
Helianthus annuus, MapMan bin assignment (PLAZA 5.0)

Identifier: 7.5.6
Parent bin: Coenzyme metabolism > tetrahydrofolate metabolism

Genes assigned to this bin (3):
- HanXRQChr10g0298631
- HanXRQChr08g0221221
- HanXRQChr09g0247031
